One subsystem of EMBL GEMs Sphingopyxis macrogoltabida 203, a genome-scale metabolic model of Sphingopyxis macrogoltabida 203: 109 reactions and 44 genes.
The model file names no subsystems; reactions are grouped by the subsystem or pathway that their identifiers have in BiGG, VMH, KEGG or MetaCyc, so a group may be only a fragment of its pathway.

1. 3-oxoacyl-[acyl-carrier-protein] reductase (n-C4:0), EC 1.1.1.100
   Acetoacetyl-ACP + H+ + NADPH <=> (3R)-3-Hydroxyacyl-[acyl-carrier protein] + NADP+  (cytosol)
   Genes: WP_054728899.1 or WP_054731960.1 or WP_054735440.1

2. 3-hydroxyacyl-[acyl-carrier-protein] dehydratase (n-C4:0), EC 4.2.1.58
   (3R)-3-Hydroxyacyl-[acyl-carrier protein] => But-2-enoyl-[acyl-carrier protein] + H2O  (cytosol)
   Genes: WP_054730173.1

3. Enoyl-[acyl-carrier-protein] reductase (NADH) (n-C4:0), EC 2.3.1.-
   But-2-enoyl-[acyl-carrier protein] + H+ + NADH => Butyryl-ACP (n-C4:0ACP) + NAD+  (cytosol)
   Genes: WP_054724532.1 or WP_054724895.1

4. 3-oxoacyl-[acyl-carrier-protein] synthase (n-C6:0), EC 2.3.1.86
   Butyryl-ACP (n-C4:0ACP) + H+ + Malonyl-[acyl-carrier protein] => 3-Oxohexanoyl-[acyl-carrier protein] + Acyl carrier protein + CO2  (cytosol)
   Genes: WP_054723982.1 or WP_054725364.1 or WP_054729289.1

5. 3-oxoacyl-[acyl-carrier-protein] reductase (n-C6:0), EC 2.3.1.86
   3-Oxohexanoyl-[acyl-carrier protein] + H+ + NADPH <=> (R)-3-Hydroxyhexanoyl-[acyl-carrier protein] + NADP+  (cytosol)
   Genes: WP_054728899.1 or WP_054731960.1 or WP_054735440.1

6. 3-hydroxyacyl-[acyl-carrier-protein] dehydratase (n-C6:0), EC 4.2.1.59
   (R)-3-Hydroxyhexanoyl-[acyl-carrier protein] => H2O + Trans-Hex-2-enoyl-[acyl-carrier protein]  (cytosol)
   Genes: WP_054730173.1

7. Enoyl-[acyl-carrier-protein] reductase (NADH) (n-C6:0), EC 2.3.1.-
   H+ + NADH + Trans-Hex-2-enoyl-[acyl-carrier protein] => Hexanoyl-ACP (n-C6:0ACP) + NAD+  (cytosol)
   Genes: WP_054724532.1 or WP_054724895.1

8. 3-oxoacyl-[acyl-carrier-protein] synthase (n-C8:0), EC 2.3.1.86
   H+ + Hexanoyl-ACP (n-C6:0ACP) + Malonyl-[acyl-carrier protein] => 3-Oxooctanoyl-[acyl-carrier protein] + Acyl carrier protein + CO2  (cytosol)
   Genes: WP_054723982.1 or WP_054725364.1 or WP_054729289.1

9. 3-oxoacyl-[acyl-carrier-protein] reductase (n-C8:0), EC 2.3.1.86
   3-Oxooctanoyl-[acyl-carrier protein] + H+ + NADPH <=> (R)-3-Hydroxyoctanoyl-[acyl-carrier protein] + NADP+  (cytosol)
   Genes: WP_054728899.1 or WP_054731960.1 or WP_054735440.1

10. 3-hydroxyacyl-[acyl-carrier-protein] dehydratase (n-C8:0), EC 4.2.1.59
   (R)-3-Hydroxyoctanoyl-[acyl-carrier protein] => H2O + Trans-Oct-2-enoyl-[acyl-carrier protein]  (cytosol)
   Genes: WP_054730173.1

11. Enoyl-[acyl-carrier-protein] reductase (NADH) (n-C8:0), EC 2.3.1.-
   H+ + NADH + Trans-Oct-2-enoyl-[acyl-carrier protein] => NAD+ + Octanoyl-ACP (n-C8:0ACP)  (cytosol)
   Genes: WP_054724532.1 or WP_054724895.1

12. 3-oxoacyl-[acyl-carrier-protein] synthase (n-C10:0), EC 2.3.1.86
   H+ + Malonyl-[acyl-carrier protein] + Octanoyl-ACP (n-C8:0ACP) => 3-Oxodecanoyl-[acyl-carrier protein] + Acyl carrier protein + CO2  (cytosol)
   Genes: WP_054723982.1 or WP_054725364.1 or WP_054729289.1

13. 3-oxoacyl-[acyl-carrier-protein] reductase (n-C10:0), EC 2.3.1.86
   3-Oxodecanoyl-[acyl-carrier protein] + H+ + NADPH <=> (R)-3-Hydroxydecanoyl-[acyl-carrier protein] + NADP+  (cytosol)
   Genes: WP_054728899.1 or WP_054731960.1 or WP_054735440.1

14. 3-hydroxyacyl-[acyl-carrier-protein] dehydratase (n-C10:0), EC 4.2.1.59
   (R)-3-Hydroxydecanoyl-[acyl-carrier protein] => H2O + Trans-Dec-2-enoyl-[acyl-carrier protein]  (cytosol)
   Genes: WP_054730173.1

15. Enoyl-[acyl-carrier-protein] reductase (NADH) (n-C10:0), EC 2.3.1.-
   H+ + NADH + Trans-Dec-2-enoyl-[acyl-carrier protein] => Decanoyl-ACP (n-C10:0ACP) + NAD+  (cytosol)
   Genes: WP_054724532.1 or WP_054724895.1

16. 3-oxoacyl-[acyl-carrier-protein] synthase (n-C12:0), EC 2.3.1.86
   Decanoyl-ACP (n-C10:0ACP) + H+ + Malonyl-[acyl-carrier protein] => 3-Oxododecanoyl-[acyl-carrier protein] + Acyl carrier protein + CO2  (cytosol)
   Genes: WP_054723982.1 or WP_054725364.1 or WP_054729289.1

17. 3-oxoacyl-[acyl-carrier-protein] reductase (n-C12:0), EC 2.3.1.86
   3-Oxododecanoyl-[acyl-carrier protein] + H+ + NADPH <=> (R)-3-Hydroxydodecanoyl-[acyl-carrier protein] + NADP+  (cytosol)
   Genes: WP_054728899.1 or WP_054731960.1 or WP_054735440.1

18. 3-hydroxyacyl-[acyl-carrier-protein] dehydratase (n-C12:0), EC 4.2.1.59
   (R)-3-Hydroxydodecanoyl-[acyl-carrier protein] => H2O + Trans-Dodec-2-enoyl-[acyl-carrier protein]  (cytosol)
   Genes: WP_054730173.1

19. Enoyl-[acyl-carrier-protein] reductase (NADH) (n-C12:0), EC 2.3.1.-
   H+ + NADH + Trans-Dodec-2-enoyl-[acyl-carrier protein] => Dodecanoyl-ACP (n-C12:0ACP) + NAD+  (cytosol)
   Genes: WP_054724532.1 or WP_054724895.1

20. 3-oxoacyl-[acyl-carrier-protein] synthase (n-C14:0), EC 2.3.1.86
   Dodecanoyl-ACP (n-C12:0ACP) + H+ + Malonyl-[acyl-carrier protein] => 3-Oxotetradecanoyl-[acyl-carrier protein] + Acyl carrier protein + CO2  (cytosol)
   Genes: WP_054723982.1 or WP_054725364.1 or WP_054729289.1

21. 3-oxoacyl-[acyl-carrier-protein] reductase (n-C14:0), EC 2.3.1.86
   3-Oxotetradecanoyl-[acyl-carrier protein] + H+ + NADPH <=> (R)-3-Hydroxytetradecanoyl-[acyl-carrier protein] + NADP+  (cytosol)
   Genes: WP_054728899.1 or WP_054731960.1 or WP_054735440.1

22. 3-hydroxyacyl-[acyl-carrier-protein] dehydratase (n-C14:0), EC 4.2.1.59
   (R)-3-Hydroxytetradecanoyl-[acyl-carrier protein] => H2O + Trans-Tetradec-2-enoyl-[acyl-carrier protein]  (cytosol)
   Genes: WP_054730173.1

23. Enoyl-[acyl-carrier-protein] reductase (NADH) (n-C14:0), EC 2.3.1.-
   H+ + NADH + Trans-Tetradec-2-enoyl-[acyl-carrier protein] => Myristoyl-ACP (n-C14:0ACP) + NAD+  (cytosol)
   Genes: WP_054724532.1 or WP_054724895.1

24. 3-oxoacyl-[acyl-carrier-protein] synthase (n-C16:0), EC 2.3.1.86
   H+ + Malonyl-[acyl-carrier protein] + Myristoyl-ACP (n-C14:0ACP) => 3-Oxohexadecanoyl-[acyl-carrier protein] + Acyl carrier protein + CO2  (cytosol)
   Genes: WP_054723982.1 or WP_054725364.1 or WP_054729289.1

25. 3-oxoacyl-[acyl-carrier-protein] reductase (n-C16:0), EC 2.3.1.86
   3-Oxohexadecanoyl-[acyl-carrier protein] + H+ + NADPH <=> R-3-hydroxypalmitoyl-[acyl-carrier protein] + NADP+  (cytosol)
   Genes: WP_054728899.1 or WP_054731960.1 or WP_054735440.1

26. 3-hydroxyacyl-[acyl-carrier-protein] dehydratase (n-C16:0), EC 4.2.1.59
   R-3-hydroxypalmitoyl-[acyl-carrier protein] => H2O + Trans-Hexadec-2-enoyl-[acyl-carrier protein]  (cytosol)
   Genes: WP_054730173.1

27. Enoyl-[acyl-carrier-protein] reductase (NADH) (n-C16:0), EC 1.3.1.9
   H+ + NADH + Trans-Hexadec-2-enoyl-[acyl-carrier protein] => NAD+ + Palmitoyl-ACP (n-C16:0ACP)  (cytosol)
   Genes: WP_054724532.1 or WP_054724895.1

28. 3-oxoacyl-[acyl-carrier-protein] synthase (n-C18:0), EC 2.3.1.41
   H+ + Malonyl-[acyl-carrier protein] + Palmitoyl-ACP (n-C16:0ACP) => 3-Oxooctadecanoyl-[acyl-carrier protein] + Acyl carrier protein + CO2  (cytosol)
   Genes: WP_054723982.1 or WP_054725364.1 or WP_054729289.1

29. 3-oxoacyl-[acyl-carrier-protein] reductase (n-C18:0), EC 1.1.1.100
   3-Oxooctadecanoyl-[acyl-carrier protein] + H+ + NADPH <=> (R)-3-Hydroxyoctadecanoyl-[acyl-carrier protein] + NADP+  (cytosol)
   Genes: WP_054728899.1 or WP_054731960.1 or WP_054735440.1

30. 3-hydroxyacyl-[acyl-carrier-protein] dehydratase (n-C18:0), EC 4.2.1.61
   (R)-3-Hydroxyoctadecanoyl-[acyl-carrier protein] => H2O + Trans-octadec-2-enoyl-[acyl-carrier protein]  (cytosol)
   Genes: WP_054730173.1

31. Enoyl-[acyl-carrier-protein] reductase (NADH) (n-C18:0), EC 1.3.1.9
   H+ + NADH + Trans-octadec-2-enoyl-[acyl-carrier protein] => NAD+ + Octadecanoyl-ACP (n-C18:0ACP)  (cytosol)
   Genes: WP_054724532.1 or WP_054724895.1

32. Enoyl-[acyl-carrier-protein] reductase (NADPH) (n-C18:0), EC 1.3.1.10
   H+ + NADPH + Trans-octadec-2-enoyl-[acyl-carrier protein] => NADP+ + Octadecanoyl-ACP (n-C18:0ACP)  (cytosol)
   Genes: WP_054724895.1

33. Acyl-[acyl-carrier-protein] synthetase (n-C14:0), EC 6.2.1.20
   Acyl carrier protein + ATP + Tetradecanoate (n-C14:0) => AMP + Myristoyl-ACP (n-C14:0ACP) + Diphosphate  (cytosol)
   Genes: WP_054726497.1

34. Acyl-[acyl-carrier-protein] synthetase  (n-C14:1), EC 6.2.1.20
   Acyl carrier protein + ATP + Tetradecenoate (n-C14:1) => AMP + Diphosphate + Cis-tetradec-7-enoyl-[acyl-carrier protein] (n-C14:1)  (cytosol)
   Genes: WP_054726497.1

35. 3-oxoacyl-[acyl-carrier-protein] synthase (n-C16:1), EC 2.3.1.41
   H+ + Malonyl-[acyl-carrier protein] + Cis-tetradec-7-enoyl-[acyl-carrier protein] (n-C14:1) => 3-oxo-cis-palm-9-eoyl-[acyl-carrier protein] + Acyl carrier protein + CO2  (cytosol)
   Genes: WP_054723982.1 or WP_054725364.1 or WP_054729289.1

36. 3-oxoacyl-[acyl-carrier-protein] reductase (n-C16:1), EC 1.1.1.100
   3-oxo-cis-palm-9-eoyl-[acyl-carrier protein] + H+ + NADPH => (R)-3-hydroxy-cis-palm-9-eoyl-[acyl-carrier protein] + NADP+  (cytosol)
   Genes: WP_054728899.1 or WP_054731960.1 or WP_054735440.1

37. 3-hydroxyacyl-[acyl-carrier-protein] dehydratase (n-C16:1), EC 4.2.1.61
   (R)-3-hydroxy-cis-palm-9-eoyl-[acyl-carrier protein] => H2O + Trans-3-cis-9-palmitoleoyl-[acyl-carrier protein]  (cytosol)
   Genes: WP_054730173.1

38. Enoyl-[acyl-carrier-protein] reductase (NADH) (n-C16:1), EC 1.3.1.9
   H+ + NADH + Trans-3-cis-9-palmitoleoyl-[acyl-carrier protein] => Cis-hexadec-9-enoyl-[acyl-carrier protein] (n-C16:1) + NAD+  (cytosol)
   Genes: WP_054724532.1 or WP_054724895.1

39. 3-oxoacyl-[acyl-carrier-protein] synthase (n-C18:1), EC 2.3.1.179
   H+ + Cis-hexadec-9-enoyl-[acyl-carrier protein] (n-C16:1) + Malonyl-[acyl-carrier protein] => 3-oxo-cis-vacc-11-enoyl-[acyl-carrier protein] + Acyl carrier protein + CO2  (cytosol)
   Genes: WP_054723982.1 or WP_054725364.1 or WP_054729289.1

40. 3-oxoacyl-[acyl-carrier-protein] reductase (n-C18:1), EC 1.1.1.100
   3-oxo-cis-vacc-11-enoyl-[acyl-carrier protein] + H+ + NADPH => (R)-3-hydroxy-cis-vacc-11-enoyl-[acyl-carrier protein] + NADP+  (cytosol)
   Genes: WP_054728899.1 or WP_054731960.1 or WP_054735440.1

41. 3-hydroxyacyl-[acyl-carrier-protein] dehydratase (n-C18:1), EC 4.2.1.61
   (R)-3-hydroxy-cis-vacc-11-enoyl-[acyl-carrier protein] => H2O + Trans-3-cis-11-vacceoyl-[acyl-carrier protein]  (cytosol)
   Genes: WP_054730173.1

42. Enoyl-[acyl-carrier-protein] reductase (NADH) (n-C18:1), EC 1.3.1.9
   H+ + NADH + Trans-3-cis-11-vacceoyl-[acyl-carrier protein] => NAD+ + Cis-octadec-11-enoyl-[acyl-carrier protein] (n-C18:1)  (cytosol)
   Genes: WP_054724532.1 or WP_054724895.1

43. Enoyl-[acyl-carrier-protein] reductase (NADPH) (n-C18:1), EC 1.3.1.10
   H+ + NADPH + Trans-3-cis-11-vacceoyl-[acyl-carrier protein] => NADP+ + Cis-octadec-11-enoyl-[acyl-carrier protein] (n-C18:1)  (cytosol)
   Genes: WP_054724895.1

44. Acyl-[acyl-carrier-protein] synthetase  (n-C16:0), EC 6.2.1.20
   Acyl carrier protein + ATP + Hexadecanoate (n-C16:0) => AMP + Palmitoyl-ACP (n-C16:0ACP) + Diphosphate  (cytosol)
   Genes: WP_054726497.1

45. Acyl-[acyl-carrier-protein] synthetase  (n-C16:1)
   Acyl carrier protein + ATP + Hexadecenoate (n-C16:1) => AMP + Cis-hexadec-9-enoyl-[acyl-carrier protein] (n-C16:1) + Diphosphate  (cytosol)
   Genes: WP_054726497.1

46. Acyl-[acyl-carrier-protein] synthetase  (n-C18:1)
   Acyl carrier protein + ATP + Octadecenoate (n-C18:1) => AMP + Cis-octadec-11-enoyl-[acyl-carrier protein] (n-C18:1) + Diphosphate  (cytosol)
   Genes: WP_054726497.1

47. Acyl-[acyl-carrier-protein] synthetase  (n-C18:0), EC 6.2.1.20
   Acyl carrier protein + ATP + Octadecanoate (n-C18:0) => AMP + Octadecanoyl-ACP (n-C18:0ACP) + Diphosphate  (cytosol)
   Genes: WP_054726497.1

48. Acyl-[acyl-carrier-protein] synthetase  (n-C12:0), EC 6.2.1.
   Acyl carrier protein + ATP + Dodecanoate (n-C12:0) => AMP + Dodecanoyl-ACP (n-C12:0ACP) + Diphosphate  (cytosol)
   Genes: WP_054726497.1

49. Acyl-[acyl-carrier-protein] synthetase  (n-C10:0), EC 6.2.1.20
   Acyl carrier protein + ATP + Decanoate (n-C10:0) => AMP + Decanoyl-ACP (n-C10:0ACP) + Diphosphate  (cytosol)
   Genes: WP_054726497.1

50. Acyl-[acyl-carrier-protein] synthetase  (n-C8:0), EC 6.2.1.
   Acyl carrier protein + ATP + Octanoate (n-C8:0) => AMP + Octanoyl-ACP (n-C8:0ACP) + Diphosphate  (cytosol)
   Genes: WP_054726497.1

51. Enoyl-[acyl-carrier-protein] reductase (NADPH) (n-C16:1), EC 1.3.1.10
   H+ + NADPH + Trans-3-cis-9-palmitoleoyl-[acyl-carrier protein] => Cis-hexadec-9-enoyl-[acyl-carrier protein] (n-C16:1) + NADP+  (cytosol)
   Genes: WP_054724895.1

52. Enoyl-[acyl-carrier-protein] reductase (NADPH) (n-C16:0), EC 1.3.1.10
   H+ + NADPH + Trans-Hexadec-2-enoyl-[acyl-carrier protein] => NADP+ + Palmitoyl-ACP (n-C16:0ACP)  (cytosol)
   Genes: WP_054724895.1

53. Enoyl-[acyl-carrier-protein] reductase (NADPH) (n-C14:0), EC 2.3.1.86
   H+ + NADPH + Trans-Tetradec-2-enoyl-[acyl-carrier protein] => Myristoyl-ACP (n-C14:0ACP) + NADP+  (cytosol)
   Genes: WP_054724895.1

54. Enoyl-[acyl-carrier-protein] reductase (NADPH) (n-C12:0), EC 2.3.1.86
   H+ + NADPH + Trans-Dodec-2-enoyl-[acyl-carrier protein] => Dodecanoyl-ACP (n-C12:0ACP) + NADP+  (cytosol)
   Genes: WP_054724895.1

55. Enoyl-[acyl-carrier-protein] reductase (NADPH) (n-C10:0), EC 2.3.1.86
   H+ + NADPH + Trans-Dec-2-enoyl-[acyl-carrier protein] => Decanoyl-ACP (n-C10:0ACP) + NADP+  (cytosol)
   Genes: WP_054724895.1

56. Trans-2-decenoyl-ACP isomerase
   Trans-Dec-2-enoyl-[acyl-carrier protein] <=> Cis-dec-3-enoyl-[acyl-carrier protein] (n-C10:1)  (cytosol)
   Genes: WP_054730173.1

57. 3-oxoacyl-[acyl-carrier-protein] synthase (n-C12:1), EC 2.3.1.41
   Cis-dec-3-enoyl-[acyl-carrier protein] (n-C10:1) + H+ + Malonyl-[acyl-carrier protein] => 3-oxo-cis-dodec-5-enoyl-[acyl-carrier protein] + Acyl carrier protein + CO2  (cytosol)
   Genes: WP_054723982.1 or WP_054725364.1 or WP_054729289.1

58. 3-oxoacyl-[acyl-carrier-protein] reductase (n-C12:1), EC 1.1.1.100
   3-oxo-cis-dodec-5-enoyl-[acyl-carrier protein] + H+ + NADPH => (R)-3-hydroxy-cis-dodec-5-enoyl-[acyl-carrier protein] + NADP+  (cytosol)
   Genes: WP_054728899.1 or WP_054731960.1 or WP_054735440.1

59. 3-hydroxyacyl-[acyl-carrier-protein] dehydratase (n-C12:1), EC 4.2.1.61
   (R)-3-hydroxy-cis-dodec-5-enoyl-[acyl-carrier protein] => H2O + Trans-3-cis-5-dodecenoyl-[acyl-carrier protein]  (cytosol)
   Genes: WP_054730173.1

60. Enoyl-[acyl-carrier-protein] reductase (NADH) (n-C12:1), EC 1.3.1.9
   H+ + NADH + Trans-3-cis-5-dodecenoyl-[acyl-carrier protein] => Cis-dodec-5-enoyl-[acyl-carrier protein] (n-C12:1) + NAD+  (cytosol)
   Genes: WP_054724532.1 or WP_054724895.1

61. 3-oxoacyl-[acyl-carrier-protein] synthase (n-C14:1), EC 2.3.1.41
   Cis-dodec-5-enoyl-[acyl-carrier protein] (n-C12:1) + H+ + Malonyl-[acyl-carrier protein] => 3-oxo-cis-myristol-7-eoyl-[acyl-carrier protein] + Acyl carrier protein + CO2  (cytosol)
   Genes: WP_054723982.1 or WP_054725364.1 or WP_054729289.1

62. 3-oxoacyl-[acyl-carrier-protein] reductase (n-C14:1), EC 1.1.1.100
   3-oxo-cis-myristol-7-eoyl-[acyl-carrier protein] + H+ + NADPH => (R)-3-hydroxy-cis-myristol-7-eoyl-[acyl-carrier protein] + NADP+  (cytosol)
   Genes: WP_054728899.1 or WP_054731960.1 or WP_054735440.1

63. 3-hydroxyacyl-[acyl-carrier-protein] dehydratase (n-C14:1), EC 4.2.1.61
   (R)-3-hydroxy-cis-myristol-7-eoyl-[acyl-carrier protein] => H2O + Trans-3-cis-7-myristoleoyl-[acyl-carrier protein]  (cytosol)
   Genes: WP_054730173.1

64. Enoyl-[acyl-carrier-protein] reductase (NADH) (n-C14:1), EC 1.3.1.9
   H+ + NADH + Trans-3-cis-7-myristoleoyl-[acyl-carrier protein] => NAD+ + Cis-tetradec-7-enoyl-[acyl-carrier protein] (n-C14:1)  (cytosol)
   Genes: WP_054724532.1 or WP_054724895.1

65. Enoyl-[acyl-carrier-protein] reductase (NADPH) (n-C14:1), EC 1.3.1.10
   H+ + NADPH + Trans-3-cis-7-myristoleoyl-[acyl-carrier protein] => NADP+ + Cis-tetradec-7-enoyl-[acyl-carrier protein] (n-C14:1)  (cytosol)
   Genes: WP_054724895.1

66. Enoyl-[acyl-carrier-protein] reductase (NADPH) (n-C12:1), EC 1.3.1.10
   H+ + NADPH + Trans-3-cis-5-dodecenoyl-[acyl-carrier protein] => Cis-dodec-5-enoyl-[acyl-carrier protein] (n-C12:1) + NADP+  (cytosol)
   Genes: WP_054724895.1

67. Enoyl-[acyl-carrier-protein] reductase (NADPH) (n-C8:0), EC 2.3.1.86
   H+ + NADPH + Trans-Oct-2-enoyl-[acyl-carrier protein] => NADP+ + Octanoyl-ACP (n-C8:0ACP)  (cytosol)
   Genes: WP_054724895.1

68. Enoyl-[acyl-carrier-protein] reductase (NADPH) (n-C6:0), EC 2.3.1.86
   H+ + NADPH + Trans-Hex-2-enoyl-[acyl-carrier protein] => Hexanoyl-ACP (n-C6:0ACP) + NADP+  (cytosol)
   Genes: WP_054724895.1

69. Enoyl-[acyl-carrier-protein] reductase (NADPH) (n-C4:0), EC 2.3.1.86
   But-2-enoyl-[acyl-carrier protein] + H+ + NADPH => Butyryl-ACP (n-C4:0ACP) + NADP+  (cytosol)
   Genes: WP_054724895.1

70. D-alanine-D-alanine ligase (reversible), EC 6.3.2.4
   2 D-Alanine + ATP <=> ADP + D-Alanyl-D-alanine + H+ + Phosphate  (cytosol)
   Genes: WP_054728856.1

71. UDP-N-acetylmuramoyl-L-alanyl-D-glutamyl-meso-2,6-diaminopimeloyl-D-alanyl-D-alanine synthetase, EC 6.3.2.10
   D-Alanyl-D-alanine + ATP + UDP-N-acetylmuramoyl-L-alanyl-D-gamma-glutamyl-meso-2,6-diaminopimelate => ADP + H+ + Phosphate + UDP-N-acetylmuramoyl-L-alanyl-D-glutamyl-meso-2,6-diaminopimeloyl-D-alanyl-D-alanine  (cytosol)
   Genes: WP_054728875.1

72. Phospho-N-acetylmuramoyl-pentapeptide-transferase (meso-2,6-diaminopimelate), EC 2.7.8.13
   Undecaprenyl phosphate + UDP-N-acetylmuramoyl-L-alanyl-D-glutamyl-meso-2,6-diaminopimeloyl-D-alanyl-D-alanine => Undecaprenyl-diphospho-N-acetylmuramoyl-L-alanyl-D-glutamyl-meso-2,6-diaminopimeloyl-D-alanyl-D-alanine + UMP  (cytosol)
   Genes: WP_054728872.1

73. UDP-N-acetylglucosamine-N-acetylmuramyl-(pentapeptide)pyrophosphoryl-undecaprenol N-acetylglucosamine transferase, EC 2.4.1.227
   UDP-N-acetyl-D-glucosamine + Undecaprenyl-diphospho-N-acetylmuramoyl-L-alanyl-D-glutamyl-meso-2,6-diaminopimeloyl-D-alanyl-D-alanine => H+ + Undecaprenyl-diphospho-N-acetylmuramoyl-(N-acetylglucosamine)-L-ala-D-glu-meso-2,6-diaminopimeloyl-D-ala-D-ala + UDP  (cytosol)
   Genes: WP_054728864.1

74. Fatty-acid-CoA ligase (decanoate transport via vectoral Co-A coupling)
   ATP [cytosol] + CoA [cytosol] + Decanoate (n-C10:0) [periplasm] + H+ [periplasm] => AMP [cytosol] + Decanoyl-CoA (n-C10:0CoA) [cytosol] + H+ [cytosol] + Diphosphate [cytosol]
   Genes: WP_054731011.1 or WP_054731033.1 or WP_054731057.1 or WP_054731673.1 or WP_054734695.1 or WP_062912896.1 or WP_082396382.1

75. Fatty-acid-CoA thioesterase (decanoate), EC 3.1.2.2
   Decanoyl-CoA (n-C10:0CoA) + H2O => CoA + Decanoate (n-C10:0) + H+  (cytosol)
   Genes: WP_054730022.1 or WP_082396413.1

76. Fatty-acid-CoA ligase (dodecanoate transport via vectoral Co-A coupling)
   ATP [cytosol] + CoA [cytosol] + Dodecanoate (n-C12:0) [periplasm] + H+ [periplasm] => AMP [cytosol] + Dodecanoyl-CoA (n-C12:0CoA) [cytosol] + H+ [cytosol] + Diphosphate [cytosol]
   Genes: WP_054731011.1 or WP_054731033.1 or WP_054731057.1 or WP_054731673.1 or WP_054734695.1 or WP_062912896.1 or WP_082396382.1

77. Fatty-acid-CoA thioesterase (dodecanoate), EC 3.1.2.2
   Dodecanoyl-CoA (n-C12:0CoA) + H2O => CoA + Dodecanoate (n-C12:0) + H+  (cytosol)
   Genes: WP_054730022.1 or WP_082396413.1

78. Fatty-acid-CoA ligase (tetradecanoate transport via vectoral Co-A coupling)
   ATP [cytosol] + CoA [cytosol] + H+ [periplasm] + Tetradecanoate (n-C14:0) [periplasm] => AMP [cytosol] + H+ [cytosol] + Diphosphate [cytosol] + Tetradecanoyl-CoA (n-C14:0CoA) [cytosol]
   Genes: WP_054731011.1 or WP_054731033.1 or WP_054731057.1 or WP_054731673.1 or WP_054734695.1 or WP_062912896.1 or WP_082396382.1

79. Fatty-acid-CoA thioesterase (tetradecanoate), EC 3.1.2.2
   H2O + Tetradecanoyl-CoA (n-C14:0CoA) => CoA + H+ + Tetradecanoate (n-C14:0)  (cytosol)
   Genes: WP_054730022.1 or WP_082396413.1

80. Fatty-acid-CoA ligase (tetradecenoate transport via vectoral Co-A coupling)
   ATP [cytosol] + CoA [cytosol] + H+ [periplasm] + Tetradecenoate (n-C14:1) [periplasm] => AMP [cytosol] + H+ [cytosol] + Diphosphate [cytosol] + Tetradecenoyl-CoA (n-C14:1CoA) [cytosol]
   Genes: WP_054731011.1 or WP_054731033.1 or WP_054731673.1 or WP_054734695.1 or WP_062912896.1 or WP_082396382.1

81. Fatty-acid-CoA thioesterase (tetradecenoate)
   H2O + Tetradecenoyl-CoA (n-C14:1CoA) => CoA + H+ + Tetradecenoate (n-C14:1)  (cytosol)
   Genes: WP_054730022.1 or WP_082396413.1

82. Fatty-acid-CoA ligase (hexadecanoate transport via vectoral Co-A coupling)
   ATP [cytosol] + CoA [cytosol] + H+ [periplasm] + Hexadecanoate (n-C16:0) [periplasm] => AMP [cytosol] + H+ [cytosol] + Palmitoyl-CoA (n-C16:0CoA) [cytosol] + Diphosphate [cytosol]
   Genes: WP_054731011.1 or WP_054731033.1 or WP_054731057.1 or WP_054731673.1 or WP_054734695.1 or WP_062912896.1 or WP_082396382.1

83. Fatty-acid-CoA thioesterase (hexadecanoate), EC 3.1.2.22
   H2O + Palmitoyl-CoA (n-C16:0CoA) => CoA + H+ + Hexadecanoate (n-C16:0)  (cytosol)
   Genes: WP_054730022.1 or WP_082396413.1

84. Fatty-acid-CoA ligase (hexadecenoate transport via vectoral Co-A coupling)
   ATP [cytosol] + CoA [cytosol] + H+ [periplasm] + Hexadecenoate (n-C16:1) [periplasm] => AMP [cytosol] + H+ [cytosol] + Hexadecenoyl-CoA (n-C16:1CoA) [cytosol] + Diphosphate [cytosol]
   Genes: WP_054731011.1 or WP_054731033.1 or WP_054731673.1 or WP_054734695.1 or WP_062912896.1 or WP_082396382.1

85. Fatty-acid-CoA thioesterase (hexadecenoate)
   H2O + Hexadecenoyl-CoA (n-C16:1CoA) => CoA + H+ + Hexadecenoate (n-C16:1)  (cytosol)
   Genes: WP_054730022.1 or WP_082396413.1

86. Fatty-acid-CoA ligase (octadecanoate transport via vectoral Co-A coupling)
   ATP [cytosol] + CoA [cytosol] + H+ [periplasm] + Octadecanoate (n-C18:0) [periplasm] => AMP [cytosol] + H+ [cytosol] + Diphosphate [cytosol] + Stearoyl-CoA (n-C18:0CoA) [cytosol]
   Genes: WP_054731011.1 or WP_054731033.1 or WP_054731673.1 or WP_054734695.1 or WP_062912896.1 or WP_082396382.1

87. Fatty-acid-CoA thioesterase (octadecanoate), EC 3.1.2.2
   H2O + Stearoyl-CoA (n-C18:0CoA) => CoA + H+ + Octadecanoate (n-C18:0)  (cytosol)
   Genes: WP_054730022.1 or WP_082396413.1

88. Fatty-acid-CoA ligase (octadecenoate transport via vectoral Co-A coupling)
   ATP [cytosol] + CoA [cytosol] + H+ [periplasm] + Octadecenoate (n-C18:1) [periplasm] => AMP [cytosol] + H+ [cytosol] + Octadecenoyl-CoA (n-C18:1CoA) [cytosol] + Diphosphate [cytosol]
   Genes: WP_054731011.1 or WP_054731033.1 or WP_054731673.1 or WP_054734695.1 or WP_062912896.1 or WP_082396382.1

89. Fatty-acid-CoA thioesterase (octadecenoate)
   H2O + Octadecenoyl-CoA (n-C18:1CoA) => CoA + H+ + Octadecenoate (n-C18:1)  (cytosol)
   Genes: WP_054730022.1 or WP_082396413.1

90. Fatty-acid-CoA ligase (hexanoate transport via vectoral Co-A coupling)
   ATP [cytosol] + CoA [cytosol] + H+ [periplasm] + Hexanoate (n-C6:0) [periplasm] => AMP [cytosol] + H+ [cytosol] + Hexanoyl-CoA (n-C6:0CoA) [cytosol] + Diphosphate [cytosol]
   Genes: WP_054731011.1 or WP_054731033.1 or WP_054731057.1 or WP_054731673.1 or WP_054734695.1 or WP_062912896.1 or WP_082396382.1

91. Fatty-acid-CoA thioesterase (hexanoate)
   H2O + Hexanoyl-CoA (n-C6:0CoA) => CoA + H+ + Hexanoate (n-C6:0)  (cytosol)
   Genes: WP_054730022.1 or WP_082396413.1

92. Fatty-acid-CoA ligase (octanoate transport via vectoral Co-A coupling)
   ATP [cytosol] + CoA [cytosol] + H+ [periplasm] + Octanoate (n-C8:0) [periplasm] => AMP [cytosol] + H+ [cytosol] + Octanoyl-CoA (n-C8:0CoA) [cytosol] + Diphosphate [cytosol]
   Genes: WP_054731011.1 or WP_054731033.1 or WP_054731057.1 or WP_054731673.1 or WP_054734695.1 or WP_062912896.1 or WP_082396382.1

93. Fatty-acid-CoA thioesterase (octanoate)
   H2O + Octanoyl-CoA (n-C8:0CoA) => CoA + H+ + Octanoate (n-C8:0)  (cytosol)
   Genes: WP_054730022.1 or WP_082396413.1

94. Glucosamine-1-phosphate N-acetyltransferase, EC 2.3.1.157
   Acetyl-CoA + D-Glucosamine 1-phosphate => N-Acetyl-D-glucosamine 1-phosphate + CoA + H+  (cytosol)
   Genes: WP_054727431.1

95. UDP-N-acetylglucosamine diphosphorylase, EC 2.7.7.23
   N-Acetyl-D-glucosamine 1-phosphate + H+ + UTP => Diphosphate + UDP-N-acetyl-D-glucosamine  (cytosol)
   Genes: WP_054727431.1

96. UDP-N-acetylglucosamine 1-carboxyvinyltransferase, EC 2.5.1.7
   Phosphoenolpyruvate + UDP-N-acetyl-D-glucosamine => Phosphate + UDP-N-acetyl-3-O-(1-carboxyvinyl)-D-glucosamine  (cytosol)
   Genes: WP_054730770.1

97. UDP-N-acetylenolpyruvoylglucosamine reductase, EC 1.3.1.98
   H+ + NADPH + UDP-N-acetyl-3-O-(1-carboxyvinyl)-D-glucosamine => NADP+ + UDP-N-acetylmuramate  (cytosol)
   Genes: WP_054728862.1

98. UDP-N-acetylmuramoyl-L-alanine synthetase, EC 6.3.2.8
   L-Alanine + ATP + UDP-N-acetylmuramate => ADP + H+ + Phosphate + UDP-N-acetylmuramoyl-L-alanine  (cytosol)
   Genes: WP_054733546.1

99. UDP-N-acetylmuramoyl-L-alanyl-D-glutamate synthetase, EC 6.3.2.9
   ATP + D-Glutamate + UDP-N-acetylmuramoyl-L-alanine => ADP + H+ + Phosphate + UDP-N-acetylmuramoyl-L-alanyl-D-glutamate  (cytosol)
   Genes: WP_054728867.1

100. UDP-N-acetylmuramoyl-L-alanyl-D-glutamyl-meso-2,6-diaminopimelate synthetase, EC 6.3.2.13
   Meso-2,6-Diaminoheptanedioate + ATP + UDP-N-acetylmuramoyl-L-alanyl-D-glutamate => ADP + H+ + Phosphate + UDP-N-acetylmuramoyl-L-alanyl-D-gamma-glutamyl-meso-2,6-diaminopimelate  (cytosol)
   Genes: WP_054728879.1

101. UTP-glucose-1-phosphate uridylyltransferase (irreversible), EC 2.7.7.9
   D-Glucose 1-phosphate + H+ + UTP => Diphosphate + UDPglucose  (cytosol)
   Genes: WP_054590021.1 or WP_054731849.1

102. UDPglucose 6-dehydrogenase, EC 1.1.1.22
   H2O + 2 NAD+ + UDPglucose => 3 H+ + 2 NADH + UDP-D-glucuronate  (cytosol)
   Genes: WP_054731850.1 or WP_054731920.1

103. Glutamine-fructose-6-phosphate transaminase, EC 2.6.1.16
   D-Fructose 6-phosphate + L-Glutamine => D-Glucosamine 6-phosphate + L-Glutamate  (cytosol)
   Genes: WP_054727419.1

104. Phosphoglucosamine mutase, EC 5.4.2.10
   D-Glucosamine 1-phosphate <=> D-Glucosamine 6-phosphate  (cytosol)
   Genes: WP_054727472.1

105. Glutamate racemase, EC 5.1.1.3
   D-Glutamate <=> L-Glutamate  (cytosol)
   Genes: WP_054726688.1

106. Myo-inositol 1-phosphatase, EC 3.1.3.25
   H2O + 1D-myo-Inositol 1-phosphate => Myo-Inositol + Phosphate  (cytosol)
   Genes: WP_054587900.1 or WP_054728269.1 or WP_054732155.1 or WP_082395911.1

107. Undecaprenyl-diphosphatase
   H2O + Undecaprenyl diphosphate => H+ + Phosphate + Undecaprenyl phosphate  (cytosol)
   Genes: WP_054725159.1

108. GDP-mannose phyrophosphatase, EC 3.6.1.21
   GDP-D-mannose + H2O => GMP + 2 H+ + D-Mannose 1-phosphate  (cytosol)

109. Mannose-1-phosphate guanylyltransferase (GDP), EC 2.7.7.22
   GDP + H+ + D-Mannose 1-phosphate => GDP-D-mannose + Phosphate  (cytosol)
   Genes: WP_054727932.1 or WP_054731129.1 or WP_054733316.1

Genes: WP_054730173.1, WP_054728899.1, WP_054731960.1, WP_054735440.1, WP_054723982.1, WP_054725364.1, WP_054729289.1, WP_054726497.1, WP_054728856.1, WP_054724532.1, WP_054724895.1, WP_054730022.1, WP_082396413.1, WP_054731011.1, WP_054731033.1, WP_054731057.1, WP_054731673.1, WP_054734695.1, WP_062912896.1, WP_082396382.1, WP_054727431.1, WP_054590021.1, WP_054731849.1, WP_054727419.1, WP_054726688.1, WP_054727932.1, WP_054731129.1, WP_054733316.1, WP_054587900.1, WP_054728269.1, WP_054732155.1, WP_082395911.1, WP_054728872.1, WP_054727472.1, WP_054728879.1, WP_054730770.1, WP_054728864.1, WP_054728867.1, WP_054733546.1, WP_054728862.1, WP_054725159.1, WP_054731850.1, WP_054731920.1, WP_054728875.1

Subsystem: Cell Envelope Biosynthesis